DVL1: predicted functional interactions
Reactome functional interaction network. Organism: Homo sapiens.

- DVL1 has a predicted functional interaction (classifier score) with ARHGEF19 (0.93), FGFR1 (0.91), LRRK2 (0.91), NXN (0.91), PTK2 (0.91), RYK (0.91), SMAD1 (0.94), SMAD2 (0.94), SMAD4 (0.91), SMAD7 (0.91), TFDP1 (0.91).